Organism: Melaminivora alkalimesophila. Proteins placed by automatic annotation (unreviewed entries).

Sub-pathway: succinyl-CoA from propanoyl-CoA
Step 1 of 3: propionyl-CoA carboxylase (EC 6.4.1.3). Genes: DFR36_10499 (A0A317RBJ6)
  propanoyl-CoA + hydrogencarbonate + ATP = (S)-methylmalonyl-CoA + ADP + phosphate + H(+) [RHEA:23720]

Pathway: propanoyl-CoA degradation (metabolic intermediate metabolism) in Melaminivora alkalimesophila.
